Monobactam biosynthesis - Listeria grayi
KEGG pathway lgz00261
Organism: Listeria grayi (Prokaryotes > Bacteria > Bacilli > Listeria)
Projected from a reference pathway through KEGG orthologs, so not all of it need apply to this organism.
Class: Metabolism > Biosynthesis of other secondary metabolites

[Reactions]
L-Aspartate => 4-Phospho-L-aspartate. ATP + L-Aspartate <=> ADP + 4-Phospho-L-aspartate (R00480, EC 2.7.2.4). Catalysed by aspartate kinase: lysC_2 (NCTC10812_01750), thrA (NCTC10812_02344), lysC_1 (NCTC10812_01392).
Pyruvate + L-Aspartate 4-semialdehyde => (2S,4S)-4-Hydroxy-2,3,4,5-tetrahydrodipicolinate. L-Aspartate 4-semialdehyde + Pyruvate <=> (2S,4S)-4-Hydroxy-2,3,4,5-tetrahydrodipicolinate + H2O (R10147, EC 4.3.3.7). Catalysed by 4-hydroxy-tetrahydrodipicolinate synthase: dapA_1 (NCTC10812_01059), dapA_2 (NCTC10812_01391).
(2S,4S)-4-Hydroxy-2,3,4,5-tetrahydrodipicolinate => 2,3,4,5-Tetrahydrodipicolinate. 2,3,4,5-Tetrahydrodipicolinate + NAD+ + H2O <=> (2S,4S)-4-Hydroxy-2,3,4,5-tetrahydrodipicolinate + NADH + H+ (R04198, EC 1.17.1.8). Catalysed by 4-hydroxy-tetrahydrodipicolinate reductase: dapB (NCTC10812_00905).
(2S,4S)-4-Hydroxy-2,3,4,5-tetrahydrodipicolinate => 2,3,4,5-Tetrahydrodipicolinate. 2,3,4,5-Tetrahydrodipicolinate + NADP+ + H2O <=> (2S,4S)-4-Hydroxy-2,3,4,5-tetrahydrodipicolinate + NADPH + H+ (R04199, EC 1.17.1.8). Catalysed by 4-hydroxy-tetrahydrodipicolinate reductase: dapB.

[Other genes on the map]
asd (NCTC10812_01393): Aspartate-semialdehyde dehydrogenase [K00133; EC 1.2.1.11]
